MapMan bin: Cytoskeleton organisation > microfilament network > actin polymerisation > Arp2/3 actin polymerization initiation complex > component ArpC4
Species: Triticum turgidum
Database: MapMan bin assignment (PLAZA 5.0)
Identifier: 20.2.2.1.6
Parent bin: Cytoskeleton organisation > microfilament network > actin polymerisation > Arp2/3 actin polymerization initiation complex

Genes assigned to this bin (2):
- TRITD4Av1G213680
- TRITD5Bv1G246450
